Lipid metabolism > lipid degradation > triacylglycerol lipase activities > diacyl-/triacylglycerol lipase activities > lipase (Patatin/SDP)
Oryza sativa ssp. indica, MapMan bin assignment (PLAZA 5.0)

Identifier: 5.7.1.2.1
Parent bin: Lipid metabolism > lipid degradation > triacylglycerol lipase activities > diacyl-/triacylglycerol lipase activities

Genes assigned to this bin (2):
- OsR498G0102044200.01
- OsR498G0307254600.01
